NAD(+) biosynthesis in Prauserella sediminis

Class: Cofactor biosynthesis. Proteins placed by automatic annotation (unreviewed entries).

Sub-pathway: iminoaspartate from L-aspartate (oxidase route)
Step 1 of 1: L-aspartate oxidase (EC 1.4.3.16). Genes: FB384_000086 (A0A839XB38)
  L-aspartate + O2 = iminosuccinate + H2O2 [RHEA:25876]

Sub-pathway: nicotinate D-ribonucleotide from nicotinate
Step 1 of 1: nicotinate phosphoribosyltransferase (EC 6.3.4.21). Genes: FB384_000236 (A0A839XBI0)
  5-phospho-alpha-D-ribose 1-diphosphate + nicotinate + ATP + H2O = nicotinate beta-D-ribonucleotide + ADP + phosphate + diphosphate [RHEA:36163]

Sub-pathway: quinolinate from L-kynurenine
Step 1 of 3: kynurenine 3-monooxygenase (EC 1.14.13.9). Genes: kmo (FB384_003566, A0A839XL84)
  L-kynurenine + NADPH + O2 + H(+) = 3-hydroxy-L-kynurenine + NADP(+) + H2O [RHEA:20545]
Step 2 of 3: kynureninase (EC 3.7.1.3). Genes: kynU (FB384_003567, A0A839XVW6)
  L-kynurenine + H2O = anthranilate + L-alanine + H(+) [RHEA:16813]
  3-hydroxy-L-kynurenine + H2O = 3-hydroxyanthranilate + L-alanine + H(+) [RHEA:25143]
Step 3 of 3: 3-hydroxyanthranilate 3,4-dioxygenase (EC 1.13.11.6). Genes: nbaC (FB384_003358, A0A839XSN4), nbaC (FB384_003562, A0A839XUE3)
  3-hydroxyanthranilate + O2 = (2Z,4Z)-2-amino-3-carboxymuconate 6-semialdehyde [RHEA:17953]

Sub-pathway: nicotinate D-ribonucleotide from quinolinate
Step 1 of 1: nicotinate-nucleotide diphosphorylase (carboxylating) (EC 2.4.2.19). Genes: FB384_000085 (A0A839XEK2)
  nicotinate beta-D-ribonucleotide + CO2 + diphosphate = quinolinate + 5-phospho-alpha-D-ribose 1-diphosphate + 2 H(+) [RHEA:12733]

Sub-pathway: deamido-NAD(+) from nicotinate D-ribonucleotide
Step 1 of 1: nicotinate-nucleotide adenylyltransferase (EC 2.7.7.18). Genes: nadD (FB384_000016, A0A839XAW7)
  nicotinate beta-D-ribonucleotide + ATP + H(+) = deamido-NAD(+) + diphosphate [RHEA:22860]

Sub-pathway: NAD(+) from deamido-NAD(+) (L-Gln route)
Step 1 of 1: NAD(+) synthase (glutamine-hydrolyzing) (EC 6.3.5.1). Genes: nadE (FB384_000677, A0A839XM02)
  deamido-NAD(+) + L-glutamine + ATP + H2O = L-glutamate + AMP + diphosphate + NAD(+) + H(+) [RHEA:24384]

Not placed at a step:
Other members. Genes: FB384_000087 (A0A839XKC8)
